Pathway: Vancomycin resistance - Microbacterium plantarum
KEGG pathway mpln01502
Organism: Microbacterium plantarum (Prokaryotes > Bacteria > Actinomycetota > Microbacterium)
Projected from a reference pathway through KEGG orthologs, so not all of it need apply to this organism.
Only part of this genome's gene assignments is listed here.
Class: Human Diseases > Drug resistance: antimicrobial

Genes
- mraY (VC184_05390): phospho-N-acetylmuramoyl-pentapeptide-transferase [K01000; EC 2.7.8.13]
- alr (VC184_13225): alanine racemase [K01775; EC 5.1.1.1]
- murF (VC184_05385): UDP-N-acetylmuramoyl-tripeptide--D-alanyl-D-alanine ligase [K01929; EC 6.3.2.10]
- VC184_05405: UDP-N-acetylglucosamine--N-acetylmuramyl-(pentapeptide) pyrophosphoryl-undecaprenol N-acetylglucosamine transferase [K02563; EC 2.4.1.227]
- VC184_04360: M15 family metallopeptidase [K07260; EC 3.4.17.14]
